Cagra.6594s0027 targets
Capsella grandiflora, PlantRegMap

Method: promoter scan with the factor's binding motif, no further support

Genes with the motif in their promoter (333):
Cagra.0001s0025, Cagra.0003s0007, Cagra.0004s0025, Cagra.0053s0027, Cagra.0062s0042, Cagra.0076s0003, Cagra.0084s0002, Cagra.0084s0042, Cagra.0084s0058, Cagra.0094s0004, Cagra.0104s0008, Cagra.0114s0005, Cagra.0133s0095, Cagra.0147s0019, Cagra.0147s0057, Cagra.0149s0009, Cagra.0182s0001, Cagra.0202s0054, Cagra.0210s0011, Cagra.0216s0024, Cagra.0239s0002, Cagra.0239s0041, Cagra.0239s0054, Cagra.0248s0093, Cagra.0255s0002,
Cagra.0255s0026, Cagra.0259s0004, Cagra.0268s0006, Cagra.0301s0066, Cagra.0301s0113, Cagra.0334s0022, Cagra.0342s0045, Cagra.0380s0076, Cagra.0427s0003, Cagra.0448s0009, Cagra.0456s0015, Cagra.0483s0027, Cagra.0487s0019, Cagra.0493s0014, Cagra.0495s0027, Cagra.0534s0030, Cagra.0534s0031, Cagra.0537s0001, Cagra.0542s0042, Cagra.0542s0051, Cagra.0551s0020, Cagra.0566s0018, Cagra.0568s0058, Cagra.0568s0112, Cagra.0568s0148,
Cagra.0568s0242, Cagra.0575s0002, Cagra.0605s0062, Cagra.0605s0104, Cagra.0618s0002, Cagra.0622s0003, Cagra.0622s0004, Cagra.0628s0001, Cagra.0664s0046, Cagra.0683s0001, Cagra.0684s0003, Cagra.0684s0037, Cagra.0690s0046, Cagra.0690s0047, Cagra.0698s0029, Cagra.0716s0039, Cagra.0716s0049, Cagra.0796s0020, Cagra.0799s0105, Cagra.0824s0009, Cagra.0824s0062, Cagra.0824s0126, Cagra.0824s0127, Cagra.0860s0007, Cagra.0860s0029,
Cagra.0897s0073, Cagra.0897s0086, Cagra.0917s0032, Cagra.0917s0036, Cagra.0917s0069, Cagra.0925s0057, Cagra.0926s0060, Cagra.0926s0096, Cagra.0926s0118, Cagra.0943s0006, Cagra.0946s0044, Cagra.0952s0005, Cagra.1013s0008, Cagra.1013s0009, Cagra.10221s0017, Cagra.1036s0025, Cagra.10399s0012, Cagra.1043s0003, Cagra.10445s0001, Cagra.1078s0020, Cagra.1080s0008, Cagra.1085s0012, Cagra.1120s0004, Cagra.11216s0004, Cagra.1131s0008,
Cagra.1150s0031, Cagra.11694s0001, Cagra.1209s0007, Cagra.12215s0004, Cagra.1226s0005, Cagra.1226s0035, Cagra.1226s0073, Cagra.1232s0017, Cagra.12385s0003, Cagra.1246s0004, Cagra.1264s0014, Cagra.1268s0026, Cagra.1268s0055, Cagra.12893s0001, Cagra.13073s0001, Cagra.1310s0016, Cagra.13170s0002, Cagra.1317s0020, Cagra.1365s0037, Cagra.1365s0057, Cagra.1365s0124, Cagra.13726s0004, Cagra.1383s0010, Cagra.1383s0012, Cagra.1383s0063,
Cagra.1390s0021, Cagra.1390s0025, Cagra.1390s0027, Cagra.13923s0002, Cagra.13960s0004, Cagra.1398s0039, Cagra.1399s0002, Cagra.14044s0003, Cagra.1459s0001, Cagra.1472s0011, Cagra.14740s0001, Cagra.15036s0037, Cagra.1508s0005, Cagra.1508s0012, Cagra.1508s0131, Cagra.1508s0149, Cagra.1511s0003, Cagra.15158s0003, Cagra.1517s0007, Cagra.15225s0006, Cagra.1531s0001, Cagra.15542s0003, Cagra.1561s0001, Cagra.1562s0042, Cagra.1582s0004,
Cagra.15951s0001, Cagra.1595s0025, Cagra.16014s0001, Cagra.1629s0042, Cagra.1642s0079, Cagra.1655s0016, Cagra.1659s0002, Cagra.1671s0026, Cagra.1671s0158, Cagra.1671s0184, Cagra.1671s0200, Cagra.1671s0244, Cagra.1671s0269, Cagra.1671s0294, Cagra.1671s0338, Cagra.1671s0339, Cagra.1671s0360, Cagra.1671s0367, Cagra.1671s0368, Cagra.1681s0053, Cagra.1681s0054, Cagra.1681s0055, Cagra.1695s0031, Cagra.1696s0049, Cagra.1718s0020,
Cagra.1725s0064, Cagra.1744s0005, Cagra.17504s0001, Cagra.1752s0003, Cagra.1752s0004, Cagra.17854s0001, Cagra.1822s0009, Cagra.1822s0034, Cagra.1822s0040, Cagra.1822s0045, Cagra.1822s0046, Cagra.1838s0042, Cagra.1838s0043, Cagra.1857s0001, Cagra.1884s0003, Cagra.1889s0010, Cagra.1890s0002, Cagra.1914s0008, Cagra.1914s0017, Cagra.1914s0023, Cagra.1917s0005, Cagra.1960s0013, Cagra.1981s0011, Cagra.1981s0024, Cagra.1981s0025,
Cagra.2007s0022, Cagra.20881s0001, Cagra.20943s0007, Cagra.2117s0042, Cagra.2175s0018, Cagra.2175s0019, Cagra.2175s0043, Cagra.2179s0054, Cagra.2231s0017, Cagra.2235s0017, Cagra.2238s0003, Cagra.2238s0012, Cagra.2238s0014, Cagra.2238s0060, Cagra.2240s0027, Cagra.2240s0034, Cagra.2240s0038, Cagra.2240s0039, Cagra.2248s0010, Cagra.2281s0026, Cagra.2337s0010, Cagra.2350s0051, Cagra.2350s0055, Cagra.2374s0062, Cagra.2455s0003,
Cagra.2455s0007, Cagra.2471s0025, Cagra.2481s0014, Cagra.24870s0001, Cagra.2515s0039, Cagra.2515s0047, Cagra.2516s0015, Cagra.2519s0061, Cagra.2564s0023, Cagra.2566s0012, Cagra.2611s0001, Cagra.2623s0002, Cagra.2662s0011, Cagra.2692s0029, Cagra.2793s0009, Cagra.2799s0001, Cagra.2858s0002, Cagra.2858s0003, Cagra.2864s0003, Cagra.2864s0006, Cagra.2935s0006, Cagra.2991s0012, Cagra.3055s0001, Cagra.3132s0015, Cagra.3138s0003,
Cagra.3145s0008, Cagra.3166s0001, Cagra.3264s0008, Cagra.3285s0016, Cagra.3356s0023, Cagra.3364s0005, Cagra.3366s0003, Cagra.3395s0001, Cagra.3467s0021, Cagra.3467s0035, Cagra.3474s0009, Cagra.3501s0043, Cagra.3501s0121, Cagra.3514s0002, Cagra.3517s0011, Cagra.3517s0014, Cagra.3517s0016, Cagra.3545s0004, Cagra.3706s0044, Cagra.3706s0046, Cagra.3706s0059, Cagra.3782s0022, Cagra.3790s0013, Cagra.3930s0006, Cagra.3957s0023,
Cagra.3981s0002, Cagra.4006s0022, Cagra.4082s0033, Cagra.4095s0002, Cagra.4111s0008, Cagra.4137s0016, Cagra.4195s0008, Cagra.4240s0001, Cagra.4268s0012, Cagra.4290s0012, Cagra.4297s0003, Cagra.4331s0005, Cagra.4354s0018, Cagra.4395s0070, Cagra.4395s0184, Cagra.4553s0013, Cagra.4622s0004, Cagra.4669s0005, Cagra.4673s0003, Cagra.4739s0002, Cagra.4845s0003, Cagra.4909s0001, Cagra.4961s0011, Cagra.5118s0039, Cagra.5118s0040,
Cagra.5222s0008, Cagra.5224s0007, Cagra.5249s0021, Cagra.5476s0001, Cagra.5560s0001, Cagra.5575s0008, Cagra.5641s0029, Cagra.5641s0030, Cagra.5862s0012, Cagra.5996s0003, Cagra.6133s0034, Cagra.6197s0016, Cagra.6296s0005, Cagra.6368s0004, Cagra.6372s0001, Cagra.6631s0001, Cagra.6942s0010, Cagra.7079s0003, Cagra.7079s0004, Cagra.7094s0002, Cagra.7094s0014, Cagra.7167s0007, Cagra.7352s0004, Cagra.7793s0004, Cagra.7865s0004,
Cagra.7999s0002, Cagra.8085s0007, Cagra.8115s0001, Cagra.8287s0005, Cagra.8436s0004, Cagra.8477s0014, Cagra.8496s0001, Cagra.9728s0001
